Pyridoxal 5'-phosphate salvage in Roseovarius azorensis

Class: Cofactor metabolism. Proteins placed by automatic annotation (unreviewed entries).

Sub-pathway: pyridoxal 5'-phosphate from pyridoxine 5'-phosphate
Step 1 of 1: pyridoxal 5'-phosphate synthase (EC 1.4.3.5). Genes: pdxH (SAMN05443999_10940, A0A1H7TUB8)
  pyridoxine 5'-phosphate + O2 = pyridoxal 5'-phosphate + H2O2 [RHEA:15149]
  pyridoxamine 5'-phosphate + O2 + H2O = pyridoxal 5'-phosphate + H2O2 + NH4(+) [RHEA:15817]
